MapMan bin: RNA biosynthesis > transcriptional regulation > C2C2 transcription factor superfamily > transcription factor (DOF)
Species: Zostera marina
Database: MapMan bin assignment (PLAZA 5.0)
Identifier: 15.5.1.5
Parent bin: RNA biosynthesis > transcriptional regulation > C2C2 transcription factor superfamily

Genes assigned to this bin (28):
- Zosma04g04790
- Zosma01g18690
- Zosma01g01110
- Zosma01g11560
- Zosma06g01540
- Zosma05g33960
- Zosma01g33060
- Zosma04g07970
- Zosma03g23020
- Zosma03g03270
- Zosma01g05000
- Zosma05g21070
- Zosma01g21380
- Zosma02g01760
- Zosma06g24790
- Zosma03g33040
- Zosma02g21140
- Zosma05g24030
- Zosma01g25150
- Zosma01g15880
- Zosma03g23030
- Zosma06g27330
- Zosma06g00220
- Zosma05g21080
- Zosma01g01020
- Zosma03g28670
- Zosma04g17680
- Zosma04g09070
